Organism: Brachypodium distachyon
Source: MapMan bin assignment (PLAZA 5.0)

Genes assigned to this bin (1):
- LOC100827884 (uncharacterized protein At3g49720)

MapMan bin: Cell wall organisation > pectin > homogalacturonan > biosynthesis > methyltransferase (CGR)
Identifier: 21.3.1.1.3
Parent bin: Cell wall organisation > pectin > homogalacturonan > biosynthesis
